L-arginine biosynthesis in Pediococcus cellicola

Class: Amino-acid biosynthesis. Proteins placed by automatic annotation (unreviewed entries).

Sub-pathway: carbamoyl phosphate from bicarbonate
Step 1 of 1: carbamoyl-phosphate synthase (glutamine-hydrolyzing) (EC 6.3.5.5). Genes: carA (IV80_GL000175, A0A0R2IR10)
  hydrogencarbonate + L-glutamine + 2 ATP + H2O = carbamoyl phosphate + L-glutamate + 2 ADP + phosphate + 2 H(+) [RHEA:18633]
  L-glutamine + H2O = L-glutamate + NH4(+) [RHEA:15889]

Not placed at a step:
Other members. Genes: argR (IV80_GL000319, A0A0R2IRX2), argR (IV80_GL000237, A0A0R2ISF0)
